N(7)-methylguanine-tRNA biosynthesis in Parasphingopyxis lamellibrachiae

Class: tRNA modification. Proteins placed by automatic annotation (unreviewed entries).

Member: tRNA (guanine(46)-N(7))-methyltransferase (EC 2.1.1.33). Genes: trmB (DFR46_2570, A0A3D9FKA7)
  guanosine(46) in tRNA + S-adenosyl-L-methionine = N(7)-methylguanosine(46) in tRNA + S-adenosyl-L-homocysteine [RHEA:42708]
